# Coenzyme metabolism > chlorophyll metabolism > chlorophyll homeostasis

Organism: Aegilops tauschii
Source: MapMan bin assignment (PLAZA 5.0)

Coenzyme metabolism > chlorophyll metabolism > chlorophyll homeostasis > regulatory factor (BCM) (1):
- AET4Gv20857800

Identifier: 7.13.3
Parent bin: Coenzyme metabolism > chlorophyll metabolism
Child terms with annotated genes: Coenzyme metabolism > chlorophyll metabolism > chlorophyll homeostasis > regulatory factor (BCM) (1)
